A KEGG organism pathway
Organism: Aliivibrio wodanis (Prokaryotes > Bacteria > other Gammaproteobacteria > Aliivibrio)
Projected from a reference pathway through KEGG orthologs, so not all of it need apply to this organism.

[Reactions]
- Malonyl-CoA + Acyl-carrier protein => Malonyl-[acyl-carrier protein]. Malonyl-CoA + Acyl-carrier protein <=> CoA + Malonyl-[acyl-carrier protein] (R01626, EC 2.3.1.39). Catalysed by [acyl-carrier-protein] S-malonyltransferase: fabD (AWOD_I_1864).
- Apo-[acyl-carrier protein] => Acyl-carrier protein. CoA + Apo-[acyl-carrier protein] <=> Adenosine 3',5'-bisphosphate + Acyl-carrier protein (R01625, EC 2.7.8.7). Catalysed by holo-[acyl-carrier protein] synthase: acpS (AWOD_I_2165).

The pathway described above: Mycolic acid biosynthesis - Aliivibrio wodanis
KEGG pathway awd00074
Class: Metabolism > Lipid metabolism
